1307414.3 (emmamglass/ProbioticsAndWomensHealth): genome-scale metabolic model of Vibrio injensis
File 1307414.3.sbml in the GitHub repository emmamglass/ProbioticsAndWomensHealth.

The model has 1310 reactions, 1325 metabolites and 1084 genes. Metabolites by compartment: cytosol 1278, extracellular 47.
The model file names no subsystems; reactions are grouped by the subsystem or pathway that their identifiers have in BiGG, VMH, KEGG or MetaCyc, so a group may be only a fragment of its pathway.

Subsystems (reactions, genes):
- Reactions with no subsystem: 103, 153
- Purine metabolism: 92, 125
- Pyrimidine metabolism: 76, 59
- Exchange and demand reactions: 48, 0
- Transport: 41, 0
- Ubiquinone and other terpenoid-quinone biosynthesis: 33, 39
- Arginine and proline metabolism: 33, 37
- Fatty acid biosynthesis: 33, 26
- Glycine, serine and threonine metabolism: 33, 43
- Porphyrin and chlorophyll metabolism: 31, 36
- Cysteine and methionine metabolism: 30, 37
- Glycolysis / Gluconeogenesis: 29, 52
- Metabolism of xenobiotics by cytochrome P450: 24, 9
- Alanine, aspartate and glutamate metabolism: 21, 32
- Lipopolysaccharide biosynthesis: 21, 24
- Fatty acid elongation: 21, 8
- Pentose phosphate pathway: 19, 31
- Phenylalanine, tyrosine and tryptophan biosynthesis: 19, 24
- Nicotinate and nicotinamide metabolism: 19, 29
- Phenylalanine metabolism: 19, 23
- Amino sugar and nucleotide sugar metabolism: 18, 23
- Histidine metabolism: 17, 21
- Folate biosynthesis: 17, 15
- Valine, leucine and isoleucine biosynthesis: 17, 15
- Vitamin B6 metabolism: 16, 12
- Starch and sucrose metabolism: 16, 23
- Pyruvate metabolism: 15, 26
- One carbon pool by folate: 15, 16
- Glycerophospholipid metabolism: 15, 20
- Pantothenate and CoA biosynthesis: 14, 19
- Fructose and mannose metabolism: 14, 22
- Drug metabolism - other enzymes: 14, 15
- Valine, leucine and isoleucine degradation: 13, 12
- Tyrosine metabolism: 13, 12
- Propanoate metabolism: 13, 16
- Citrate cycle (TCA cycle): 12, 22
- Terpenoid backbone biosynthesis: 12, 10
- Glyoxylate and dicarboxylate metabolism: 10, 20
- Galactose metabolism: 10, 10
- Riboflavin metabolism: 10, 13
- Lysine biosynthesis: 10, 15
- Methane metabolism: 10, 15
- Fatty Acid Degradation: 10, 12
- Tryptophan metabolism: 9, 7
- Selenocompound metabolism: 9, 28
- Chlorocyclohexane and chlorobenzene degradation: 9, 3
- Steroid hormone biosynthesis: 9, 2
- Peptidoglycan biosynthesis: 8, 9
- Thiamine metabolism: 8, 7
- Glycerolipid metabolism: 8, 11
- Biotin metabolism: 7, 9
- Sulfur metabolism: 7, 13
- Drug metabolism - cytochrome P450: 7, 9
- Butanoate metabolism: 7, 6
- Glutathione metabolism: 6, 10
- Glucosinolate biosynthesis: 6, 1
- Aminobenzoate degradation: 5, 6
- Streptomycin biosynthesis: 5, 13
- Benzoate degradation: 5, 8
- Chloroalkane and chloroalkene degradation: 5, 9
- Nitrogen metabolism: 5, 10
- Inositol phosphate metabolism: 5, 4
- Taurine and hypotaurine metabolism: 5, 6
- D-Glutamine and D-glutamate metabolism: 4, 6
- Butirosin and neomycin biosynthesis: 4, 5
- beta-Alanine metabolism: 4, 7
- Geraniol degradation: 4, 5
- Limonene and pinene degradation: 4, 7
- Primary bile acid biosynthesis: 4, 1
- Cyanoamino acid metabolism: 4, 3
- Toluene degradation: 4, 3
- Monoterpenoid biosynthesis: 4, 1
- Steroid biosynthesis: 4, 1
- Biosynthesis of unsaturated fatty acids: 3, 10
- Phenylpropanoid biosynthesis: 3, 3
- Carbon fixation in photosynthetic organisms: 3, 5
- Lysine degradation: 3, 4
- fatty acid beta-oxidation II (peroxisome): 3, 3
- Lipoic acid metabolism: 3, 3
- alpha-Linolenic acid metabolism: 3, 2
- Styrene degradation: 3, 2
- molybdenum cofactor biosynthesis: 2, 10
- Naphthalene degradation: 2, 5
- Biosynthesis of siderophore group nonribosomal peptides: 2, 2
- Caprolactam degradation: 2, 4
- Fluorobenzoate degradation: 2, 2
- Sphingolipid metabolism: 2, 2
- D-Alanine metabolism: 2, 5
- Steroid degradation: 2, 3
- capsaicin biosynthesis: 2, 0
- pyoverdine I biosynthesis: 2, 0
- glycerol degradation V: 1, 5
- cyanate degradation: 1, 5
- superpathway of cytosolic glycolysis (plants), pyruvate dehydrogenase and TCA cycle: 1, 3
- superpathway of (Kdo)2-lipid A biosynthesis: 1, 2
- Glycosphingolipid biosynthesis - ganglio series: 1, 4
- Penicillin and cephalosporin biosynthesis: 1, 1
- pyruvate fermentation to acetate and lactate I: 1, 4
- Retinol metabolism: 1, 4
- Ascorbate and aldarate metabolism: 1, 3
- citrate lyase activation: 1, 1
- enterobacterial common antigen biosynthesis: 1, 2
- Carbon fixation pathways in prokaryotes: 1, 1
- superpathway of seleno-compound metabolism: 1, 3
- Phosphonate and phosphinate metabolism: 1, 1
- trehalose degradation I (low osmolarity): 1, 2
- sulfide oxidation III (persulfide dioxygenase): 1, 1
- beta-alanine biosynthesis II: 1, 2
- Kdo transfer to lipid IVA III (Chlamydia): 1, 3
- Biosynthesis of ansamycins: 1, 3
- Ethylbenzene degradation: 1, 2
- C5-Branched dibasic acid metabolism: 1, 2
- N-Glycan biosynthesis: 1, 1
- ribose phosphorylation: 1, 1
- lactose degradation II: 1, 1
- Pentose and glucuronate interconversions: 1, 1
- unsaturated, even numbered fatty acid beta-oxidation: 1, 1
- poly(ribitol phosphate) wall teichoic acid biosynthesis I (B. subtilis): 1, 0
- mevalonate pathway II (archaea): 1, 0
- iron reduction and absorption: 1, 0
- Synthesis and degradation of ketone bodies: 1, 0
- rubber biosynthesis: 1, 0
- L-lysine biosynthesis I: 1, 0
- superpathway of phospholipid biosynthesis I (bacteria): 1, 0
- lipoate biosynthesis and incorporation (yeast): 1, 0
- glycolate degradation II: 1, 0

Biomass reaction Biomass Reaction: 0.4 Protein biosynthesis + 0.15 RNA transcription + 0.05 DNA replication + 0.05 Lipid + 0.2 Cell Wall polymer + 0.2 Cofactor Pool + 20 H2O + 20 ATP => Biomass + 20 ADP + 20 Phosphate